# O-Antigen repeat unit biosynthesis - Kitasatospora sp. MMS16-BH015
KEGG pathway kit00542
Organism: Kitasatospora sp. MMS16-BH015 (Prokaryotes > Bacteria > Actinomycetota > Kitasatospora)
Genes are placed on KEGG's reference pathway by orthology. The organism may not use every step.
Only part of this genome's gene assignments is listed here.
Class: Metabolism > Glycan biosynthesis and metabolism

[Genes]
CFP65_4968: undecaprenyl-phosphate alpha-N-acetylglucosaminyl 1-phosphate transferase [K02851; EC 2.7.8.33, 2.7.8.35]
